Bacterial secretion system - Agrobacterium tumefaciens H13-3
KEGG pathway agr03070
Organism: Agrobacterium tumefaciens H13-3 (Prokaryotes > Bacteria > Alphaproteobacteria > Agrobacterium)
The steps and any description are KEGG's general ones. This genome's genes are matched to them by orthology.
Class: Environmental Information Processing > Membrane transport

Gram-negative bacteria secrete a wide range of proteins whose functions include biogenesis of organelles, such as pilli and flagella, nutrient acquisition, virulence, and efflux of drugs and other toxins. Six distinct secretion systems have been shown to mediate protein export through the inner and outer membranes of Gram-negative bacteria. These pathways are highly conserved throughout the Gram-negative bacterial species. In Gram-positive bacteria, secreted proteins are commonly translocated across the single membrane by the Sec pathway or the two-arginine (Tat) pathway.

Genes
- AGROH133_10024: type I secretion membrane fusion protein, HlyD family [K11003]
- AGROH133_10026: type I secretion system ATPase [K11004]
- secD (AGROH133_06337): bifunctional preprotein translocase subunit SecD/SecF [K12257]
- secE (AGROH133_07172): probable preprotein translocase subunit secE [K03073]
- secG (AGROH133_06442): Protein-export membrane protein secG [K03075]
- secY (AGROH133_07127): Preprotein translocase subunit SecY [K03076]
- yajC (AGROH133_06351): preprotein tranlocase protein [K03210]
- yidC (AGROH133_03600): putative inner membrane protein translocase component YidC [K03217]
- AGROH133_11698: protein translocase subunit secA [K03070; EC 7.4.2.8]
- ftsY (AGROH133_09014): cell division particle [K03110]
- secB (AGROH133_02807): Preprotein translocase subunit SecB [K03071]
- ffh (AGROH133_09020): signal recognition particle protein [K03106; EC 3.6.5.4]
- tatA (AGROH133_06631): Sec-independent protein translocase protein tatA [K03116]
- tatB (AGROH133_06629): Sec-independent protein translocase protein tatB [K03117]
- tatC (AGROH133_06622): Sec-independent protein translocase protein tatC [K03118]
- AGROH133_14786: type IV secretion protein AvhB1 [K03194]
- AGROH133_14787: type IV secretion protein AvhB2 [K03197]
- AGROH133_14792: type IV secretion protein AvhB3 [K03198]
- AGROH133_14795: type IV secretion protein AvhB5 [K03200]
- AGROH133_14804: type IV secretion protein AvhB7 [K03202]
- AGROH133_14807: type IV secretion protein AvhB9 [K03204]
- AGROH133_14798: type IV secretion protein AvhB6 [K03201]
- AGROH133_14805: type IV secretion protein AvhB8 [K03203]
- AGROH133_14809: type IV secretion protein AvhB10 [K03195]
- AGROH133_14794: type IV secretion protein AvhB4 [K03199; EC 7.4.2.8]
- AGROH133_14811: type IV secretion protein AvhB11 [K03196; EC 7.4.2.8]
- AGROH133_14658: conjugal transfer coupling protein TraG [K03205; EC 7.4.2.8]
- AGROH133_09369: vgrG protein [K11904]
- AGROH133_09373: hypothetical protein [K11903]
- AGROH133_09387: IcmF family protein [K11891]
- AGROH133_09385: OmpA-like porin [K11892]
- AGROH133_09374: ATP-dependent Clp protease, ATP-binding subunit [K11907]
- AGROH133_09340: virulence virD4-like protein
